Organism: Candidatus Halobonum tyrrellensis G22. Proteins placed by automatic annotation (unreviewed entries).

Sub-pathway: dUMP from dCTP (dUTP route)
Step 1 of 2: dCTP deaminase (EC 3.5.4.13). Genes: dcd (K933_02771, V4HIQ7)
  dCTP + H2O + H(+) = dUTP + NH4(+) [RHEA:22680]

Pathway: dUMP biosynthesis (pyrimidine metabolism) in Candidatus Halobonum tyrrellensis G22.
